A KEGG organism pathway
Organism: Mycobacterium haemophilum (Prokaryotes > Bacteria > Actinomycetota > Mycobacterium)
Derived from the reference map by orthology, which does not show that the pathway is active here.

[Interactions and regulation (reference wiring, genes placed by orthology)]
- Key: -> activation, -| inhibition, => induced expression, =| repressed expression, --- binding, -+- dissociation, ..> indirect effect, -/- lost interaction, ... state change.
- B586_06430 [luxS] is linked to R-THMF (relation type not given)

[Genes]
- B586_06430: serine protease [K07173; EC 4.4.1.21]
- B586_12745: anthranilate synthase [K01657; EC 4.1.3.27]
- B586_10275: phospho-2-dehydro-3-deoxyheptonate aldolase [K01626; EC 2.5.1.54]
- B586_06820: two-component system response regulator [K07667]
- B586_18250: glutamate decarboxylase [K01580; EC 4.1.1.15]
- B586_10230: long-chain fatty acid--CoA ligase [K01897; EC 6.2.1.3]
- B586_03975: Crp/Fnr family transcriptional regulator [K10914]
- B586_13480: 5-amino-6-(5-phosphoribosylamino)uracil reductase [K11752; EC 3.5.4.26, 1.1.1.193]
- B586_04030: ABC transporter substrate-binding protein [K15580]
- B586_04035: ABC transporter permease [K15581]
- B586_04040: peptide ABC transporter permease [K15582]
- B586_04045: ABC transporter ATP-binding protein [K10823, K15583]
- B586_13895: hypothetical protein [K02035]
- B586_02580: preprotein translocase YidC [K03217]
- B586_19010: preprotein translocase subunit SecE [K03073]
- B586_13360: preprotein translocase subunit SecG [K03075]
- B586_18565: preprotein translocase subunit SecY [K03076]
- yajC (B586_13910): preprotein translocase subunit YajC [K03210]
- secA (B586_11845): accessory Sec system translocase SecA2 [K03070; EC 7.4.2.8]
- B586_17390: preprotein translocase subunit SecA [K03070; EC 7.4.2.8]
- B586_15460: cell division protein FtsY [K03110]
- B586_15425: signal recognition particle [K03106; EC 3.6.5.4]
- B586_19435: phospholipase [K01114; EC 3.1.4.3]

[Compounds on the reference map, across all species]
Oxygen; Orthophosphate; Sulfate; Succinate semialdehyde; 4-Aminobutanoate; L-Noradrenaline; L-Adrenaline; L-Fucose; N-Butyryl-L-homoserine lactone; N-(3-Oxooctanoyl)homoserine lactone; N-Heptanoylhomoserine lactone; N-(3-Hydroxy-7-cis-tetradecenoyl)homoserine lactone; 2-Heptyl-3-hydroxy-quinolone; AI-2; 3',5'-Cyclic diGMP; CAI-1; N-Acyl-L-homoserine lactone; cis-11-Methyl-2-dodecenoic acid; 2-Heptyl-4(1H)-quinolone; N-(4-Coumaroyl)-L-homoserine lactone; (4S)-4-Hydroxy-5-phosphooxypentane-2,3-dione; N-(3-Hydroxybutanoyl)-L-homoserine lactone; N-Hexanoyl-L-homoserine lactone; N-(3-Oxohexanoyl)-L-homoserine lactone; N-Octanoyl-L-homoserine lactone; N-3-Hydroxyoctanoyl-L-homoserine lactone; N-3-Oxo-dodecanoyl-L-homoserine lactone; cis-2-Dodecenoic acid; AIP-1; CSP; CSP; Blp; SHP2; SHP3; cCF10; iCF10; cAD1; iAD1; ComX pheromone; PhrA pentapeptide; PhrC pentapeptide; PhrE pentapeptide; PhrF pentapeptide; PhrG pentapeptide; PhrH pentapeptide; PhrK pentapeptide; NprX peptide; PapR peptide; AIP-2; AIP-3; AIP-4; AgrD peptide; AgrD1 peptide; GBAP; R-THMF

The pathway described above: Quorum sensing - Mycobacterium haemophilum
KEGG pathway mhad02024
Class: Cellular Processes > Cellular community - prokaryotes

Quorum sensing (QS) is a regulatory system that allows bacteria to share information about cell density and adjust gene expression accordingly. All QS bacteria produce and release chemical signal molecules called autoinducers (AIs) that increase in concentration as a function of cell density. The most commonly studied AIs belong to one of the following three categories: acylated homoserine lactones, also referred to as AI-1, used by Gram-negative bacteria; peptide signals, used by Gram-positive bacteria; and AI-2, used by both Gram-negative and Gram-positive bacteria. QS can be divided into at least 4 steps: production of AIs by the bacterial cell; release of AIs, either actively or passively, into the surrounding environment; recognition of AIs by specific receptors; and leading to changes in gene regulation once they exceed a threshold concentration. The processes controlled by QS include virulence, competence, conjugation, antibiotic production, motility, sporulation, and biofilm formation.
